# Lipid metabolism > glycerolipid biosynthesis > triacylglycerol

Organism: Triticum dicoccoides
Source: MapMan bin assignment (PLAZA 5.0)

Lipid metabolism > glycerolipid biosynthesis > triacylglycerol > acyl-CoA:diacylglycerol acyltransferase activities (12):
LOC119323802, LOC119329278, LOC119340063, LOC119340898, LOC119368528, TRIDC1AG011460, TRIDC1AG026580, TRIDC1BG021970-3239, TRIDC6AG042610, TRIDC6BG049820, TRIDC7AG028860, TRIDC7AG050210

Lipid metabolism > glycerolipid biosynthesis > triacylglycerol > phospholipid:diacylglycerol acyltransferase activities (2):
- TRIDC5AG033400
- LOC119309383 (phospholipid:diacylglycerol acyltransferase 1-like)

Identifier: 5.2.3
Parent bin: Lipid metabolism > glycerolipid biosynthesis
Child terms with annotated genes: Lipid metabolism > glycerolipid biosynthesis > triacylglycerol > acyl-CoA:diacylglycerol acyltransferase activities (12); Lipid metabolism > glycerolipid biosynthesis > triacylglycerol > phospholipid:diacylglycerol acyltransferase activities (2)
